Organism: Acetobacter nitrogenifigens DSM 23921 = NBRC 105050. Proteins placed by automatic annotation (unreviewed entries).

Sub-pathway: L-glutamate and succinate from L-arginine
Step 2 of 5: N-succinylarginine dihydrolase (EC 3.5.3.23). Genes: astB (ANI02nite_20870, A0A511XB57)
  N(2)-succinyl-L-arginine + 2 H2O + 2 H(+) = N(2)-succinyl-L-ornithine + 2 NH4(+) + CO2 [RHEA:19533]

Pathway: L-arginine degradation via AST pathway (amino-acid degradation) in Acetobacter nitrogenifigens DSM 23921 = NBRC 105050.
